L-proline biosynthesis in Inconstantimicrobium porci

Class: Amino-acid biosynthesis. Proteins placed by automatic annotation (unreviewed entries).

Sub-pathway: L-glutamate 5-semialdehyde from L-glutamate
Step 1 of 2: glutamate 5-kinase (EC 2.7.2.11). Genes: proB (FYJ33_14650, A0A7X2N0M2)
  L-glutamate + ATP = L-glutamyl 5-phosphate + ADP [RHEA:14877]
Step 2 of 2: glutamate-5-semialdehyde dehydrogenase (EC 1.2.1.41). Genes: proA (FYJ33_14655, A0A7X2N0M0)
  L-glutamate 5-semialdehyde + phosphate + NADP(+) = L-glutamyl 5-phosphate + NADPH + H(+) [RHEA:19541]

Sub-pathway: L-proline from L-glutamate 5-semialdehyde
Step 1 of 1: pyrroline-5-carboxylate reductase (EC 1.5.1.2). Genes: proC (FYJ33_09635, A0A7X2T1I3)
  L-proline + NAD(+) = (S)-1-pyrroline-5-carboxylate + NADH + 2 H(+) [RHEA:14105]
  L-proline + NADP(+) = (S)-1-pyrroline-5-carboxylate + NADPH + 2 H(+) [RHEA:14109]
